Disease: polycystic kidney disease 9
Species: Mus musculus
Database: Rat Genome Database disease ontology annotations
Description: A susceptibility to polycystic kidney disease characterized by onset of a relatively mild form of slowly progressive renal disease in adulthood. Conferred by heterozygous mutation in the IFT140 gene on chromosome 16p13.
Identifier: DOID:9009330
Synonyms: PKD9
Parent terms: is a autosomal dominant polycystic kidney disease
Evidence codes: ISO sequence orthology

Genes annotated directly (1):
- Ift140 (intraflagellar transport 140): ISO from OMIM; ISO from ClinVar PMID:16199547
